Nucleotide metabolism in Macaca fascicularis
Subsystem of 9541 (GEMsforTrophicLevels), a genome-scale metabolic model of Macaca fascicularis. It holds 123 reactions and 146 genes.

reaction | equation | compartment | EC | gene rule | PMID
HMR_3965 | dUDP + H2O → dUMP + H+ + Pi | cytosol | 3.6.1.23 | DUT | -
HMR_3968 | ADP + dUDP ⇌ ATP + dUMP | cytosol | 2.7.4.9 | DTYMK | -
HMR_3966: Nucleoside-Triphosphate Diphosphatase | ATP + H2O → AMP + H+ + PPi | mitochondria | 3.6.1.19 | ITPA | -
HMR_3967 | CDP + GDP ⇌ CMP + GTP | cytosol | 2.7.4.14 | CMPK1 | -
HMR_3999 | ADP + H2O → AMP + H+ + Pi | extracellular | 3.6.1.5 | ENTPD8 or ENTPD3 | 11278936
HMR_4024 | ADP + CDP ⇌ ATP + CMP | cytosol | 2.7.4.14, 2.7.4.25 | CMPK1 | 10462544, 11912132, 132087, 7581800, 8867780
HMR_4054 | ATP + thymidine → ADP + dTMP + H+ | cytosol | 2.7.1.21 | ENSMFAG00000005352 | 1063125, 14519855, 3457791
HMR_4061 | H2O + UTP → H+ + Pi + UDP | extracellular | 3.6.1.39, 3.6.1.5 | ENTPD8 or ENTPD3 | 15652174, 16752921, 17095758
HMR_4083 | adenosine + ATP → ADP + AMP + H+ | mitochondria | - | MOB1B or ADK | -
HMR_4136 | GTP + H2O → GDP + H+ + Pi | extracellular | 3.6.5.1, 3.6.5.2, 3.6.5.3, 3.6.5.4, 3.6.5.5, 3.6.5.6 | ENTPD6 or ENTPD5 or ENTPD8 or ENTPD3 or DNM1L or DNM1 or ENSMFAG00000031099 or EFL1 or TUFM or DNM3 or GFM1 or ENTPD4 or GFM2 or EEF2 or ENSMFAG00000040640 or EEF1A2 or ENTPD2 or CANT1 or DNM2 | 15652174, 16752921, 17095758
HMR_4180 | ATP + cytidine → ADP + CMP + H+ | cytosol | 2.7.1.48 | UCKL1 or UCK1 or UCK2 | 132087, 64250
HMR_4185 | ATP + H+ + sulfate → adenylyl sulfate + PPi | cytosol | 2.7.7.4 | PAPSS1 or PAPSS2 | 10679223
HMR_4186 | adenylyl sulfate + ATP → ADP + H+ + PAPS | cytosol | 2.7.1.25 | PAPSS1 or PAPSS2 | 10679223, 11931637
HMR_4342 | H2O + IDP → H+ + IMP + Pi | extracellular | 3.6.1.5, 3.6.1.6 | ENTPD6 or ENTPD5 or ENTPD8 or ENTPD3 or ENTPD4 or ENTPD2 or CANT1 | 15652174, 16752921, 17095758
HMR_4344 | 5,6-Dihydrouracil + NAD+ ⇌ H+ + NADH + uracil | cytosol | 1.3.1.1 | - | 1260500
HMR_4680 | 2-deoxy-D-ribose-1-phosphate + uracil ⇌ deoxyuridine + Pi | cytosol | 2.4.2.3 | UPP1 or UPP2 | 14038100, 14156740, 6198074, 7838140
HMR_4641 | ATP + deoxyuridine → ADP + dUMP + H+ | cytosol | 2.7.1.21 | ENSMFAG00000005352 | 1063125, 16630572, 3457791
HMR_4483 | ATP + thymidine → ADP + dTMP + H+ | mitochondria | 2.7.1.21 | TK2 | 1063125, 14519855, 3457791
HMR_4516 | dCDP + H2O → dCMP + H+ + Pi | cytosol | 3.6.1.12 | DCTPP1 | 6121703
HMR_4507 | dCMP + H2O → dUMP + NH3 | cytosol | 3.5.4.12 | DCTD | 8448179
HMR_8450 | dCDP + dGDP ⇌ dCMP + dGTP | cytosol | 2.7.4.14 | CMPK1 | -
HMR_8452 | 2 dCDP ⇌ dCMP + dCTP | cytosol | 2.7.4.14 | CMPK1 | -
HMR_8454 | dADP + dCDP ⇌ dATP + dCMP | cytosol | 2.7.4.14 | CMPK1 | -
HMR_7160 | 0.3 dATP + 0.2 dCTP + 0.2 dGTP + 0.3 dTTP → DNA + PPi | cytosol | 2.7.7.7 | (POLA1 and POLE2 and POLE4 and POLE and POLD2) or POLA1 or POLQ or POLG2 or POLI or POLB or POLN or POLE4 or TENT4A or REV3L or MYBBP1A or POLD2 or POLG or POLL or POLK or POLM or RFC5 or POLH | -
HMR_7163 | DNA + H2O → 0.3 dAMP + 0.2 dCMP + 0.2 dGMP + 0.3 dTMP + H+ | cytosol | 3.1.11.2 | (RAD1 and RAD9A) or ATRIP or TREX1 | -
HMR_7802 | 2 dADP ⇌ dAMP + dATP | cytosol | 2.7.4.3 | AK5 | -
HMR_7869 | dADP + UDP ⇌ dATP + UMP | cytosol | 2.7.4.14 | CMPK1 | -
HMR_8469 | CDP + dADP ⇌ CMP + dATP | cytosol | 2.7.4.14 | CMPK1 | -
HMR_7863 | CDP + UDP ⇌ CTP + UMP | cytosol | 2.7.4.14 | CMPK1 | -
HMR_7161 | 0.18 ATP + 0.3 CTP + 0.34 GTP + 0.18 UTP → PPi + RNA | cytosol | 2.7.7.6, 2.7.7.19, 2.7.7.52 | (PAPOLA or PAPOLB or TENT2 or PAPOLG) and (TUT1 or TUT7 or TUT4) and POLR3H and POLR3F and POLR2E and ENSMFAG00000007042 and POLR2C and POLR3D and POLRMT and POLR2D and POLR3A and POLR1B and POLR2G and POLR2F and POLR3E and MTPAP and POLR2H and POLR3B and POLR2I and POLR1H and POLR3C and POLR2B and POLR1E and POLR1A and POLR1C and POLR3G | -
HMR_7164 | H2O + RNA → 0.18 AMP + 0.3 CMP + 0.34 GMP + H+ + 0.18 UMP | cytosol | 3.1.11.2 | (RAD1 and RAD9A) or ATRIP or TREX1 | -
HMR_7865 | 2 UDP ⇌ UMP + UTP | cytosol | 2.7.4.14 | CMPK1 | -
HMR_7867 | GDP + UDP ⇌ GTP + UMP | cytosol | 2.7.4.14 | CMPK1 | -
HMR_7871 | dCDP + UDP ⇌ dCTP + UMP | cytosol | 2.7.4.14 | CMPK1 | -
HMR_8471 | CDP + dCDP ⇌ CMP + dCTP | cytosol | 2.7.4.14 | CMPK1 | -
HMR_7873 | dGDP + UDP ⇌ dGTP + UMP | cytosol | 2.7.4.14 | CMPK1 | -
HMR_8448 | CDP + dGDP ⇌ CMP + dGTP | cytosol | 2.7.4.14 | CMPK1 | -
HMR_8456 | dCDP + UDP ⇌ dCMP + UTP | cytosol | 2.7.4.14 | CMPK1 | -
HMR_8461 | dCDP + GDP ⇌ dCMP + GTP | cytosol | 2.7.4.3 | AK5 | -
HMR_8463 | CDP + dCDP ⇌ CTP + dCMP | cytosol | 2.7.4.14 | CMPK1 | -
HMR_8465 | 2 CDP ⇌ CMP + CTP | cytosol | 2.7.4.14 | CMPK1 | -
HMR_8467 | CDP + UDP ⇌ CMP + UTP | cytosol | 2.7.4.14 | CMPK1 | -
HMR_4601 | ATP + deoxyguanosine → ADP + dGMP + H+ | mitochondria | 2.7.1.113 | DGUOK | 15748706
HMR_8481 | dADP + dGDP ⇌ dATP + dGMP | mitochondria | - | - | -
HMR_4633 | ATP + deoxyadenosine → ADP + dAMP + H+ | cytosol | 2.7.1.76 | ENSMFAG00000039614 or ADA | 11812127, 202960
HMR_4806 | 10-formyl-THF + GAR → H+ + N-formyl-GAR + THF | cytosol | 2.1.2.2 | GART | 11381136, 4084560, 9265631
HMR_5394 | guanosine + H2O → NH3 + xanthosine | cytosol | 3.5.4.15 | - | 10348987, 14725335
HMR_7162 | 0.18 ADP + 0.3 CDP + 0.34 GDP + 0.18 UDP → Pi + RNA | cytosol | 2.7.7.8 | (PAPOLA or PAPOLB or TENT2 or PAPOLG) and (TUT1 or TUT7 or TUT4) and POLR3H and POLR3F and POLR2E and ENSMFAG00000007042 and POLR2C and POLR3D and POLRMT and POLR2D and POLR3A and POLR1B and POLR2G and POLR2F and POLR3E and MTPAP and POLR2H and POLR3B and POLR2I and POLR1H and POLR3C and POLR2B and POLR1E and POLR1A and POLR1C and POLR3G | -
HMR_7713 | AMP + H2O → adenosine + Pi | lysosome | 3.1.3.5 | NT5C3B or RDH14 or NT5C or NT5E or NT5M or NT5C2 or NT5C3A or NT5C1A | -
HMR_7716 | H2O + UMP → Pi + uridine | lysosome | 3.1.3.5 | NT5C3B or RDH14 or NT5C or NT5E or NT5M or NT5C2 or NT5C3A or NT5C1A | -
HMR_7717 | H2O + UMP → Pi + uridine | mitochondria | - | NT5C3B or RDH14 or NT5C or NT5E or NT5M or NT5C2 or NT5C3A or NT5C1A | -
HMR_7721 | CMP + H2O → cytidine + Pi | lysosome | 3.1.3.5 | NT5C3B or RDH14 or NT5C or NT5E or NT5M or NT5C2 or NT5C3A or NT5C1A | -
HMR_7725 | dTMP + H2O → Pi + thymidine | lysosome | 3.1.3.- | NT5C3B or RDH14 or NT5C or NT5E or NT5M or NT5C2 or NT5C3A or NT5C1A | -
HMR_7728 | GMP + H2O → guanosine + Pi | lysosome | 3.1.3.5 | NT5C3B or RDH14 or NT5C or NT5E or NT5M or NT5C2 or NT5C3A or NT5C1A | -
HMR_7800 | ADP + GDP ⇌ AMP + GTP | cytosol | 2.7.4.3 | AK5 | -
HMR_7801 | ADP + GDP ⇌ AMP + GTP | mitochondria | 2.7.4.10 | AK3 | -
HMR_7866 | 2 UDP ⇌ UMP + UTP | nucleus | 2.7.4.14 | CMPK1 | -
HMR_7864 | CDP + UDP ⇌ CTP + UMP | nucleus | 2.7.4.14 | CMPK1 | -
HMR_7885 | ADP + CTP ⇌ ATP + CDP | nucleus | 2.7.4.6 | ENSMFAG00000007607 or ENSMFAG00000058207 | -
HMR_8449 | CDP + dGDP ⇌ CMP + dGTP | nucleus | 2.7.4.14 | CMPK1 | -
HMR_7874 | dGDP + UDP ⇌ dGTP + UMP | nucleus | 2.7.4.14 | CMPK1 | -
HMR_7888 | ADP + dGTP ⇌ ATP + dGDP | nucleus | 2.7.4.6 | ENSMFAG00000007607 or ENSMFAG00000058207 | -
HMR_8451 | dCDP + dGDP ⇌ dCMP + dGTP | nucleus | 2.7.4.14 | CMPK1 | -
HMR_8453 | 2 dCDP ⇌ dCMP + dCTP | nucleus | 2.7.4.14 | CMPK1 | -
HMR_8455 | dADP + dCDP ⇌ dATP + dCMP | nucleus | 2.7.4.14 | CMPK1 | -
HMR_7870 | dADP + UDP ⇌ dATP + UMP | nucleus | 2.7.4.14 | CMPK1 | -
HMR_7892 | ADP + dATP ⇌ ATP + dADP | nucleus | 2.7.4.6 | ENSMFAG00000007607 or ENSMFAG00000058207 | -
HMR_8470 | CDP + dADP ⇌ CMP + dATP | nucleus | 2.7.4.14 | CMPK1 | -
HMR_7868 | GDP + UDP ⇌ GTP + UMP | nucleus | 2.7.4.14 | CMPK1 | -
HMR_7872 | dCDP + UDP ⇌ dCTP + UMP | nucleus | 2.7.4.14 | CMPK1 | -
HMR_7891 | ADP + dCTP ⇌ ATP + dCDP | nucleus | 2.7.4.6 | ENSMFAG00000007607 or ENSMFAG00000058207 | -
HMR_8457 | dCDP + UDP ⇌ dCMP + UTP | nucleus | 2.7.4.14 | CMPK1 | -
HMR_8459 | ADP + dCDP ⇌ ATP + dCMP | nucleus | 2.7.4.14 | CMPK1 | -
HMR_8460 | CDP + dCDP ⇌ CTP + dCMP | nucleus | 2.7.4.14 | CMPK1 | -
HMR_8466 | 2 CDP ⇌ CMP + CTP | nucleus | 2.7.4.14 | CMPK1 | -
HMR_8462 | dCDP + GDP ⇌ dCMP + GTP | nucleus | 2.7.4.14 | CMPK1 | -
HMR_8478 | ADP + dCMP + H+ ⇌ ATP + deoxycytidine | nucleus | 2.7.1.74 | MOB1B | -
HMR_8479 | dCMP + H+ + UDP ⇌ deoxycytidine + UTP | nucleus | 2.7.1.74 | MOB1B | -
HMR_8480 | deoxycytidine + H2O → deoxyuridine + NH3 | nucleus | 3.5.4.5 | AICDA | -
HMR_7884 | ADP + UTP ⇌ ATP + UDP | nucleus | 2.7.4.6 | ENSMFAG00000007607 or ENSMFAG00000058207 | -
HMR_8468 | CDP + UDP ⇌ CMP + UTP | nucleus | 2.7.4.14 | CMPK1 | -
HMR_8472 | CDP + dCDP ⇌ CMP + dCTP | nucleus | 2.7.4.14 | CMPK1 | -
HMR_7876 | ADP + UDP ⇌ ATP + UMP | nucleus | 2.7.4.14 | CMPK1 | -
HMR_8458 | ADP + CDP ⇌ ATP + CMP | nucleus | 2.7.4.14 | CMPK1 | -
HMR_8464 | CDP + GDP ⇌ CMP + GTP | nucleus | 2.7.4.14 | CMPK1 | -
HMR_7878 | ADP + dITP ⇌ ATP + dIDP | cytosol | 2.7.4.6 | ENSMFAG00000007607 or NME4 or NME7 or NME5 or NME6 or ENSMFAG00000058207 | -
HMR_7879 | dITP + H2O → dIMP + H+ + PPi | cytosol | 3.6.1.19 | ITPA | -
HMR_7880 | dIMP + H2O → deoxyinosine + Pi | cytosol | 3.1.3.- | NT5C | -
HMR_7881 | ADP + dITP ⇌ ATP + dIDP | nucleus | 2.7.4.6 | ENSMFAG00000007607 or ENSMFAG00000058207 | -
HMR_7882 | ADP + GTP ⇌ ATP + GDP | nucleus | 2.7.4.6 | ENSMFAG00000007607 or ENSMFAG00000058207 | -
HMR_7883 | ADP + UTP ⇌ ATP + UDP | mitochondria | 2.7.4.6 | ENSMFAG00000007607 or NME4 or NME7 or NME5 or AK9 or NME6 or ENSMFAG00000058207 | -
HMR_7886 | ADP + dTTP ⇌ ATP + dTDP | mitochondria | 2.7.4.6 | ENSMFAG00000007607 or NME4 or NME7 or NME5 or AK9 or NME6 or ENSMFAG00000058207 | -
HMR_7887 | ADP + dTTP ⇌ ATP + dTDP | nucleus | 2.7.4.6 | ENSMFAG00000007607 or ENSMFAG00000058207 | -
HMR_7889 | ADP + dUTP ⇌ ATP + dUDP | nucleus | 2.7.4.6 | ENSMFAG00000007607 or ENSMFAG00000058207 | -
HMR_7890 | ADP + dCTP ⇌ ATP + dCDP | mitochondria | 2.7.4.6 | ENSMFAG00000007607 or NME4 or NME7 or NME5 or AK9 or NME6 or ENSMFAG00000058207 | -
HMR_7893 | ADP + ITP ⇌ ATP + IDP | nucleus | 2.7.4.6 | ENSMFAG00000007607 or ENSMFAG00000058207 | -
HMR_7894 | ADP + dITP ⇌ ATP + dIDP | mitochondria | 2.7.4.6 | ENSMFAG00000007607 or NME4 or NME7 or NME5 or AK9 or NME6 or ENSMFAG00000058207 | -
HMR_7895 | ADP + ITP ⇌ ATP + IDP | mitochondria | 2.7.4.6 | ENSMFAG00000007607 or NME4 or NME7 or NME5 or AK9 or NME6 or ENSMFAG00000058207 | -
HMR_8083 | cGMP + H2O → GMP + H+ | nucleus | 3.1.4.35 | PDE4B or PDE4A or ENSMFAG00000007235 or PDE7B or PDE1B or PDE1A or PDE7A or PDE3A or PDE9A or PDE6D or PDE6H or PDE6B or PDE6A or PDE5A or PDE4C or PDE4D or PDE8B or PDE11A or SLC28A1 or PDE3B or PDE2A or PDE6C or PDE1C or PDE10A or ENSMFAG00000049013 | -
HMR_8085 | cGMP + H2O → GMP + H+ | Golgi apparatus | 3.1.4.17 | PDE4B or PDE4A or ENSMFAG00000007235 or PDE7B or PDE1B or PDE1A or PDE7A or PDE3A or PDE9A or PDE6D or PDE6H or PDE6B or PDE6A or PDE5A or PDE4C or PDE4D or PDE8B or PDE11A or SLC28A1 or PDE3B or PDE2A or PDE6C or PDE1C or PDE10A or ENSMFAG00000049013 | -
HMR_8087 | cAMP + H2O → AMP + H+ | Golgi apparatus | 3.1.4.17 | PDE4B or PDE4A or ENSMFAG00000007235 or PDE7B or PDE1B or PDE1A or PDE7A or PDE3A or PDE9A or PDE6D or PDE6H or PDE6B or PDE6A or PDE5A or PDE4C or PDE4D or PDE8B or PDE11A or SLC28A1 or PDE3B or PDE2A or PDE6C or PDE1C or PDE10A or ENSMFAG00000049013 | -
HMR_8443 | ADP-glucose + H2O → AMP + glucose-1-phosphate + 2 H+ | cytosol | 3.6.1.13 | NUDT9 or ADPRM or NUDT5 | -
HMR_8444 | ADP-mannose + H2O → AMP + 2 H+ + mannose-1-phosphate | cytosol | 3.6.1.13 | NUDT9 or ADPRM or NUDT5 | -
HMR_8445 | ATP + cytidine → ADP + CMP + H+ | mitochondria | - | UCKL1 or UCK1 or UCK2 | -
HMR_8446 | cytidine + H2O → NH3 + uridine | nucleus | 3.5.4.5 | AICDA | -
HMR_8473 | deoxyadenosine + H2O → deoxyinosine + NH3 | extracellular | 3.5.4.4 | ENSMFAG00000039614 or ADA | -
HMR_8474 | ATP + 2 H2O → AMP + 2 H+ + 2 Pi | extracellular | 3.6.1.5, 3.6.1.6, 3.6.1.42 | ENTPD6 or ENTPD5 or ENTPD8 or ENTPD3 or ENTPD4 or ENTPD2 or CANT1 | -
HMR_8477 | ADP + dCMP + H+ ⇌ ATP + deoxycytidine | mitochondria | - | MOB1B | -
HMR_8482 | H+ + NADPH + oxidized thioredoxin → NADP+ + thioredoxin | mitochondria | 1.8.1.9 | TXNRD3 or TXNRD2 or TXNRD1 | -
HMR_8483 | dUTP + H2O → dUMP + H+ + PPi | nucleus | 3.6.1.23 | DUT | -
HMR_8484 | ATP + inosine → ADP + H+ + IMP | mitochondria | - | - | -
HMR_8485 | H2O + UDP → H+ + Pi + UMP | Golgi apparatus | 3.6.1.6 | ENTPD6 or ENTPD4 or CANT1 | -
HMR_8486 | adenosine + Pi ⇌ adenine + ribose-1-phosphate | cytosol | 2.4.2.1 | PNP or LOC102130213 | -
HMR_8487 | H2O + UMP → Pi + uridine | extracellular | 3.1.3.5 | NT5E or NT5C3A | -
HMR_8488 | H2O + XTP → H+ + PPi + xanthosine-5-phosphate | cytosol | 3.6.1.19 | ITPA | -
HMR_8489 | H2O + ITP → H+ + IMP + PPi | cytosol | 3.6.1.19 | ITPA | -
HMR_8493 | dCMP + H2O → deoxycytidine + Pi | lysosome | 3.1.3.2 | ACP2 | -
HMR_8494 | dAMP + H2O → deoxyadenosine + Pi | lysosome | 3.1.3.2 | ACP2 | -
HMR_8495 | dGMP + H2O → deoxyguanosine + Pi | lysosome | 3.1.3.2 | ACP2 | -
ADPRDPm: ADPribose Diphosphatase, Mitochondrial | H2O + ADP-ribose → AMP + 2 H+ + ribose-5-phosphate | mitochondria | 3.6.1.13 | NUDT9 | 12427752, 12948489, 15347676
HMR_4640 | ATP + dUMP → ADP + dUDP | mitochondria | 2.7.4.4, 2.7.4.9 | DTYMK | 13363863
HMR_6625 | ATP + deoxyuridine → ADP + dUMP + H+ | mitochondria | 2.7.1.21 | TK2 | -
HMR_6626 | dUMP + H2O → deoxyuridine + Pi | mitochondria | 3.1.3.- | NT5C or NT5M | -

Genes: DUT, ITPA, CMPK1, DTYMK, ENTPD8, ENTPD3, ENSMFAG00000005352, MOB1B, ADK, ENTPD6, ENTPD5, DNM1L, DNM1, ENSMFAG00000031099, EFL1, TUFM, DNM3, GFM1, ENTPD4, GFM2, EEF2, ENSMFAG00000040640, EEF1A2, ENTPD2, CANT1, DNM2, UCKL1, UCK1, UCK2, PAPSS1, PAPSS2, TK2, DCTD, DCTPP1, DGUOK, ENSMFAG00000039614, ADA, UPP1, UPP2, GART, NT5C, NT5M, POLA1, POLE2, POLE4, POLE, POLD2, POLQ, POLG2, POLI, POLB, POLN, TENT4A, REV3L, MYBBP1A, POLG, POLL, POLK, POLM, RFC5, POLH, PAPOLA, PAPOLB, TENT2, PAPOLG, TUT1, TUT7, TUT4, POLR3H, POLR3F, POLR2E, ENSMFAG00000007042, POLR2C, POLR3D, POLRMT, POLR2D, POLR3A, POLR1B, POLR2G, POLR2F, POLR3E, MTPAP, POLR2H, POLR3B, POLR2I, POLR1H, POLR3C, POLR2B, POLR1E, POLR1A, POLR1C, POLR3G, RAD1, RAD9A, ATRIP, TREX1, NT5C3B, RDH14, NT5E, NT5C2, NT5C3A, NT5C1A, AK5, AK3, ENSMFAG00000007607, NME4, NME7, NME5, NME6, ENSMFAG00000058207, AK9, PDE4B, PDE4A, ENSMFAG00000007235, PDE7B, PDE1B, PDE1A, PDE7A, PDE3A, PDE9A, PDE6D, PDE6H, PDE6B, PDE6A, PDE5A, PDE4C, PDE4D, PDE8B, PDE11A, SLC28A1, PDE3B, PDE2A, PDE6C, PDE1C, PDE10A, ENSMFAG00000049013, NUDT9, ADPRM, NUDT5, AICDA, TXNRD3, TXNRD2, TXNRD1, PNP, LOC102130213, ACP2